Path2Models BMID000000142606: Fatty acid biosynthesis
Organism: Candidatus Nitrosopumilus sp. AR2
9 reactions and 3 genes.
The model assigns no subsystems; reactions are grouped by the KEGG pathway of their KEGG reaction, so a group may be only a fragment of its pathway. Arrows are two-way because the pipeline did not curate directions.

1. R07763 (MNXR192_i), EC 1.1.1.100
   H(+) + 3-Oxostearoyl-[acp] + NADPH ⇌ 3-Hydroxyoctadecanoyl-[acp] + NADP(+)  (intracellular)
   Genes: NSED_RS00330 or NSED_RS03315

2. (3R)-3-Hydroxypalmitoyl-[acyl-carrier-protein]:NADP+ oxidoreductase (MNXR190_i), EC 1.1.1.100, 2.3.1.85, 2.3.1.86
   H(+) + 3-oxopalmitoyl-[acyl-carrier protein] + NADPH ⇌ (3R)-3-Hydroxypalmitoyl-[acyl-carrier protein] + NADP(+)  (intracellular)
   Genes: NSED_RS00330 or NSED_RS03315

3. (3R)-3-Hydroxytetradecanoyl-[acyl-carrier-protein]:NADP+ oxidoreductase (MNXR188_i), EC 1.1.1.100, 2.3.1.85, 2.3.1.86
   H(+) + 3-Oxotetradecanoyl-[acp] + NADPH ⇌ (3R)-3-Hydroxytetradecanoyl-[acyl-carrier protein] + NADP(+)  (intracellular)
   Genes: NSED_RS00330 or NSED_RS03315

4. (3R)-3-Hydroxydodecanoyl-[acyl-carrier-protein]:NADP+ oxidoreductase (MNXR186_i), EC 1.1.1.100, 2.3.1.85, 2.3.1.86
   H(+) + 3-Oxododecanoyl-[acp] + NADPH ⇌ (R)-3-Hydroxydodecanoyl-[acp] + NADP(+)  (intracellular)
   Genes: NSED_RS00330 or NSED_RS03315

5. (3R)-3-Hydroxydecanoyl-[acyl-carrier-protein]:NADP+ oxidoreductase (MNXR185_i), EC 1.1.1.100, 2.3.1.85, 2.3.1.86
   H(+) + 3-Oxodecanoyl-[acp] + NADPH ⇌ (3R)-3-Hydroxydecanoyl-[acyl-carrier protein] + NADP(+)  (intracellular)
   Genes: NSED_RS00330 or NSED_RS03315

6. (3R)-3-Hydroxyoctanoyl-[acyl-carrier-protein]:NADP+ oxidoreductase (MNXR196_i), EC 1.1.1.100, 2.3.1.85, 2.3.1.86
   H(+) + 3-Oxooctanoyl-[acp] + NADPH ⇌ (3R)-3-Hydroxyoctanoyl-[acyl-carrier protein] + NADP(+)  (intracellular)
   Genes: NSED_RS00330 or NSED_RS03315

7. (3R)-3-Hydroxyhexanoyl-[acyl-carrier-protein]:NADP+ oxidoreductase (MNXR195_i), EC 1.1.1.100, 2.3.1.85, 2.3.1.86
   H(+) + 3-Oxohexanoyl-[acp] + NADPH ⇌ (R)-3-Hydroxyhexanoyl-[acp] + NADP(+)  (intracellular)
   Genes: NSED_RS00330 or NSED_RS03315

8. (3R)-3-Hydroxybutanoyl-[acyl-carrier protein]:NADP+ oxidoreductase (MNXR15709_i), EC 1.1.1.100, 2.3.1.85, 2.3.1.86
   H(+) + acetoacetyl-[acyl-carrier protein] + NADPH ⇌ NADP(+) + (3R)-3-Hydroxybutanoyl-[acyl-carrier protein]  (intracellular)
   Genes: NSED_RS00330 or NSED_RS03315

9. Acetyl-CoA:carbon-dioxide ligase (ADP-forming) (MNXR358_i), EC 6.4.1.2
   H(+) + malonyl-CoA(5-) + ADP + phosphate ⇌ acetyl-CoA(4-) + ATP + bicarbonate  (intracellular)
   Genes: NSED_RS01280